Carbohydrate metabolism > gluconeogenesis > pyruvate orthophosphate dikinase activity
Eragrostis curvula, MapMan bin assignment (PLAZA 5.0)

Identifier: 3.10.2
Parent bin: Carbohydrate metabolism > gluconeogenesis
Child terms with annotated genes: Carbohydrate metabolism > gluconeogenesis > pyruvate orthophosphate dikinase activity > pyruvate orthophosphate dikinase (2); Carbohydrate metabolism > gluconeogenesis > pyruvate orthophosphate dikinase activity > regulatory pyruvate orthophosphate dikinase kinase (2)

Carbohydrate metabolism > gluconeogenesis > pyruvate orthophosphate dikinase activity > pyruvate orthophosphate dikinase (2):
EJB05_05992, EJB05_35468

Carbohydrate metabolism > gluconeogenesis > pyruvate orthophosphate dikinase activity > regulatory pyruvate orthophosphate dikinase kinase (2):
EJB05_11992, EJB05_12178
